Amino sugar and nucleotide sugar metabolism in Citrobacter telavivensis
Subsystem of 2653933.3 (emmamglass/ProbioticsAndWomensHealth), a genome-scale metabolic model of Citrobacter telavivensis. It holds 25 reactions and 33 genes.
The model file names no subsystems; reactions are grouped by the subsystem or pathway that their identifiers have in BiGG, VMH, KEGG or MetaCyc, so a group may be only a fragment of its pathway.
Identifiers like aaxa:NCTC10138_00181 are KEGG genes, often of other species, which seem to stand in for this genome's matching genes.

1. chitobiose N-acetylglucosaminohydrolase, EC 3.2.1.52
   Chitobiose + H2O ⇌ 2 N-Acetyl-beta-D-glucosamine  (cytosol)
   Genes: aaxa:NCTC10138_00181 or cama:F384_05490 or aswu:HUW51_05890 or abra:BN85314460 or gdj:Gdia_1396 or pth:PTH_2281

2. Atp:N-Acetyl-D-Glucosamine 6-Phosphotransferase, EC 2.7.1.59
   ATP + N-Acetyl-beta-D-glucosamine ⇌ ADP + H+ + N-Acetyl-D-glucosamine 6-phosphate  (cytosol)
   Genes: cama:F384_17220 or caf:AL524_16740

3. N-Acetylmuramate 6-Phosphate Hydro-Lyase (N-Acetyl-D-Glucosamine 6-Phosphate Forming), EC 4.2.1.126
   2-acetamido-3-O-[(1R)-1-carboxylatoethyl]-2-deoxy-6-O-phosphonato-beta-D-glucopyranose + H2O ⇌ D-Lactate + N-Acetyl-D-glucosamine 6-phosphate  (cytosol)
   Genes: cama:F384_14070

4. N-Acetyl-D-glucosamine-6-phosphate amidohydrolase, EC 3.5.1.25
   H2O + N-Acetyl-D-glucosamine 6-phosphate ⇌ Acetate + D-Glucosamine phosphate  (cytosol)
   Genes: kna:B0W47_15960 or cfar:CI104_07690

5. D-Glucosamine-6-Phosphate Aminohydrolase (Ketol Isomerizing), EC 3.5.99.6
   D-Glucosamine phosphate + H2O ⇌ 6-O-phosphonato-beta-D-fructofuranose + NH3  (cytosol)
   Genes: cfar:CI104_07695

6. Phosphoglucosamine Mutase, EC 5.4.2.10
   D-Glucosamine phosphate ⇌ D-Glucosamine1-phosphate  (cytosol)
   Genes: cir:C2U53_06570

7. Glucosamine-1-Phosphate N-Acetyltransferase, EC 2.3.1.157
   Acetyl-CoA + D-Glucosamine1-phosphate → CoA + H+ + N-Acetyl-D-glucosamine1-phosphate  (cytosol)
   Genes: cfar:CI104_25195 or cya:CYA_1151

8. Udp-N-Acetylglucosamine Diphosphorylase, EC 2.7.7.23
   N-Acetyl-D-glucosamine1-phosphate + UTP ⇌ PPi + UDP-N-acetylglucosamine  (cytosol)
   Genes: cfar:CI104_25195 or cya:CYA_1151

9. UDP-N-acetyl-D-glucosamine 2-epimerase, EC 5.1.3.14
   UDP-N-acetylglucosamine ⇌ UDP-N-acetyl-D-mannosamine  (cytosol)
   Genes: caf:AL524_03415

10. UDP-N-acetyl-D-mannosamine:NAD+ 1-oxidoreductase, EC 1.1.1.-, 1.1.1.336
   H2O + 2 NAD + UDP-N-acetyl-D-mannosamine ⇌ UDP-N-acetyl-D-mannosaminouronate + 2 NADH + 3 H+  (cytosol)
   Genes: cfar:CI104_24910

11. Phosphoenolpyruvate:Udp-N-Acetyl-D-Glucosamine 1-Carboxyvinyl-Transferase, EC 2.5.1.7
   UDP-N-acetylglucosamine + Phosphoenolpyruvate → UDP-N-acetylglucosamine enolpyruvate + Phosphate  (cytosol)
   Genes: cfar:CI104_02760 or mpli:E1742_16830 or spn:SP_1081

12. UDP-N-acetylmuramate:NADP+ oxidoreductase, EC 1.1.1.158, 1.3.1.98
   NADP + UDP-MurNAc ⇌ UDP-N-acetylglucosamine enolpyruvate + NADPH + H+  (cytosol)
   Genes: cama:F384_21865

13. UDP-N-acetylmuramate:NADP+ oxidoreductase, EC 1.1.1.158, 1.3.1.98
   UDP-MurNAc + NAD ⇌ NADH + H+ + UDP-N-acetylglucosamine enolpyruvate  (cytosol)
   Genes: cama:F384_21865

14. Glucosamine-Phosphate N-Acetyltransferase, EC 2.3.1.4
   Acetyl-CoA + D-Glucosamine phosphate → CoA + H+ + N-Acetyl-D-glucosamine 6-phosphate  (cytosol)
   Genes: ncl:C5F47_02770

15. N-Acetyl-D-glucosamine 6-phosphate 2-epimerase, EC 5.1.3.9
   N-Acetyl-D-glucosamine 6-phosphate ⇌ N-Acetylmannosamine 6-phosphate  (cytosol)
   Genes: len:LEP3755_23670 or cama:F384_17710

16. ATP:N-acyl-D-mannosamine 6-phosphotransferase, EC 2.7.1.60
   ATP + N-Acetyl-D-mannosamine ⇌ ADP + H+ + N-Acetylmannosamine 6-phosphate  (cytosol)
   Genes: cfar:CI104_02615

17. Protein-N(pai)-phosphohistidine:sugar N(pai)-phosphotransferase, EC 2.7.1.69
   N-Acetyl-beta-D-glucosamine + Protein N-pros-phosphohistidine ⇌ N-Acetyl-D-glucosamine 6-phosphate + Protein histidine  (cytosol)
   Genes: cfar:CI104_07705

18. Protein-N(pai)-phosphohistidine:sugar N(pai)-phosphotransferase, EC 2.7.1.69
   N-Acetylmuramate + Protein N-pros-phosphohistidine ⇌ Protein histidine + 2-acetamido-3-O-[(1R)-1-carboxylatoethyl]-2-deoxy-6-O-phosphonato-beta-D-glucopyranose  (cytosol)
   Genes: sty:STY2670

19. N-Acetylneuraminate pyruvate-lyase (N-acetyl-D-mannosamine-forming), EC 4.1.3.3
   5-acetamido-3,5-dideoxy-D-glycero-beta-D-galacto-non-2-ulopyranosonate ⇌ N-Acetyl-D-mannosamine + Pyruvate  (cytosol)
   Genes: cama:F384_17720

20. rxn07473, EC 1.1.1.305
   NAD + UDPglucuronate → UDP-L-Ara4O + NADH + CO2  (cytosol)
   Genes: cfar:CI104_17410

21. rxn07474, EC 2.6.1.87, 2.6.1.92
   UDP-L-Ara4O + L-Glutamate ⇌ UDP-L-Ara4N + 2-Oxoglutarate  (cytosol)
   Genes: drs:DEHRE_13200 or cama:F384_12065

22. rxn07475, EC 2.1.2.13
   10-Formyltetrahydrofolate + UDP-L-Ara4N ⇌ UDP-L-Ara4FN + H+ + Tetrahydrofolate  (cytosol)
   Genes: cfar:CI104_17410

23. Udp-4-Deoxy-4-Formamido-L-Arabinose:Undecaprenyl-Phosphate 4-Deoxy-4-Formamido-L-Arabinosyltransferase, EC 2.4.2.-, 2.7.8.30
   H+ + Undecaprenylphosphate + UDP-L-Ara4FN ⇌ Undecaprenyl phosphate alpha-L-Ara4FN + UDP  (cytosol)
   Genes: cama:F384_12070

24. CDP-4-dehydro-3,6-dideoxy-D-glucose:NAD+ 3-oxydoreductase, EC 1.17.1.1
   CDP-4-dehydro-3,6-dideoxy-D-glucose + H2O + NAD ⇌ CDP-4-dehydro-6-deoxy-D-glucose + NADH + H+  (cytosol)
   Genes: ysi:BF17_13395

25. CDP-4-dehydro-3,6-dideoxy-D-glucose:NADP+ 3-oxydoreductase, EC 1.17.1.1
   H2O + NADP + CDP-4-dehydro-3,6-dideoxy-D-glucose ⇌ NADPH + H+ + CDP-4-dehydro-6-deoxy-D-glucose  (cytosol)
   Genes: ysi:BF17_13395

Genes: caf:AL524_03415, cfar:CI104_07695, cama:F384_14070, aaxa:NCTC10138_00181, cama:F384_05490, aswu:HUW51_05890, abra:BN85314460, gdj:Gdia_1396, pth:PTH_2281, sty:STY2670, cama:F384_17220, caf:AL524_16740, cir:C2U53_06570, cfar:CI104_25195, cya:CYA_1151, kna:B0W47_15960, cfar:CI104_07690, cama:F384_17720, drs:DEHRE_13200, cama:F384_12065, cfar:CI104_17410, cama:F384_21865, cfar:CI104_02760, mpli:E1742_16830, spn:SP_1081, len:LEP3755_23670, cama:F384_17710, cama:F384_12070, ncl:C5F47_02770, ysi:BF17_13395, cfar:CI104_24910, cfar:CI104_02615, cfar:CI104_07705